EMBL GEMs Alishewanella agri BL06: Glycine and Serine Metabolism
Organism: Alishewanella agri BL06
9 reactions and 10 genes.
The model file names no subsystems; reactions are grouped by the subsystem or pathway that their identifiers have in BiGG, VMH, KEGG or MetaCyc, so a group may be only a fragment of its pathway.

reaction | equation | compartment | EC | gene rule | PMID
D-serine dehydrogenase | NADP+ + D-Serine ⇌ 2-Aminomalonate semialdehyde + H+ + NADPH | cytosol | - | WP_008984104.1 | -
L-serine dehydrogenase | NADP+ + L-Serine ⇌ 2-Aminomalonate semialdehyde + H+ + NADPH | cytosol | 1.1.1.276 | WP_008984104.1 | -
Phosphoglycerate dehydrogenase | 3-Phospho-D-glycerate + NAD+ → 3-Phosphohydroxypyruvate + H+ + NADH | cytosol | 1.1.1.95 | WP_008984080.1 | -
Phosphoserine transaminase | 3-Phosphohydroxypyruvate + L-Glutamate → 2-Oxoglutarate + O-Phospho-L-serine | cytosol | 2.6.1.52 | WP_008983554.1 | -
Phosphoserine phosphatase (L-serine) | H2O + O-Phospho-L-serine → Phosphate + L-Serine | cytosol | 3.1.3.3 | WP_008985190.1 or WP_050979310.1 | -
Glycine hydroxymethyltransferase, reversible | L-Serine + 5,6,7,8-Tetrahydrofolate ⇌ Glycine + H2O + 5,10-Methylenetetrahydrofolate | cytosol | 2.1.2.1 | WP_008984162.1 | -
Glycine C-acetyltransferase | Acetyl-CoA + Glycine ⇌ L-2-Amino-3-oxobutanoate + CoA | cytosol | 2.3.1.37 | WP_008984572.1 | -
L-serine deaminase | L-Serine → Ammonium + Pyruvate | cytosol | 4.3.1.19 | WP_008983256.1 or WP_008984882.1 | -
L-threonine dehydrogenase | NAD+ + L-Threonine → L-2-Amino-3-oxobutanoate + H+ + NADH | cytosol | 1.1.1.103 | WP_008984571.1 | -